EMBL GEMs Lutibaculum baratangense AMV1: Butanoate metabolism
Organism: Lutibaculum baratangense AMV1
3 reactions and 4 genes.
The model file names no subsystems; reactions are grouped by the subsystem or pathway that their identifiers have in BiGG, VMH, KEGG or MetaCyc, so a group may be only a fragment of its pathway.

reaction | equation | compartment | EC | gene rule | PMID
R R  butanediol dehydrogenase | NAD+ + R R 2 3 Butanediol ⇌ H+ + NADH + R Acetoin | cytosol | 1.1.1.4 | WP_040486251.1 | -
Acetoin dehydrogenase | NAD+ + R Acetoin → H+ + NADH + Diacetyl | cytosol | 1.1.1.303 | WP_023432037.1 | -
HCO3 equilibration reaction | CO2 + H2O ⇌ H+ + Bicarbonate | cytosol | 4.2.1.1 | WP_023431739.1 or WP_023433318.1 (can also be spontaneous) | -

Genes: WP_023432037.1, WP_040486251.1, WP_023431739.1, WP_023433318.1